Organism: Cardamine hirsuta
Source: MapMan bin assignment (PLAZA 5.0)

Genes assigned to this bin (3):
- CARHR081620
- CARHR069540
- CARHR020710

MapMan bin: RNA processing > ribonuclease activities > RNA-dependent RNase P complex > component RPP25/POP6 or RPP20/POP7
Identifier: 16.6.3.6
Parent bin: RNA processing > ribonuclease activities > RNA-dependent RNase P complex
